Tyrosine metabolism in Bacillus licheniformis ERR2230107
Subsystem of AGORA2 Bacillus licheniformis ERR2230107, a genome-scale metabolic model of Bacillus licheniformis ERR2230107, version 2.01. It holds 5 reactions and 5 genes.

- (3,4-dihydroxyphenyl)acetate + O2 → 5-Carboxymethyl-2-hydroxymuconate semialdehyde + H+ in the cytosol. 3,4-dihydroxyphenylacetate 2,3-dioxygenase (EC 1.13.11.15), encoded by ERR2230107.contigs.RAST.CDS.3641.
- 5-Carboxymethyl-2-hydroxymuconate semialdehyde + H2O + NAD+ → 5-Carboxymethyl-2-hydroxymuconate + 2 H+ + NADH in the cytosol. 4 carboxy 2 hydroxymuconate 6 semialdehyde dehydrogenase (EC 1.1.1.312), encoded by ERR2230107.contigs.RAST.CDS.3644.
- NAD+ + Prephenate → 3-(4-hydroxyphenyl)pyruvate + CO2 + NADH in the cytosol. prephenate dehydrogenase (EC 1.3.1.12), encoded by ERR2230107.contigs.RAST.CDS.3089.
- 2-Oxoglutarate + L-tyrosine ⇌ 3-(4-hydroxyphenyl)pyruvate + L-glutamate in the cytosol. Tyrosine Transaminase (EC 2.6.1.1, 2.6.1.5, 2.6.1.57, 2.6.1.9), encoded by ERR2230107.contigs.RAST.CDS.3063 or (ERR2230107.contigs.RAST.CDS.3090 and ERR2230107.contigs.RAST.CDS.3090).
- NADP+ + Prephenate → 3-(4-hydroxyphenyl)pyruvate + CO2 + NADPH in the cytosol. PrephenateNADP+ oxidoreductase(decarboxylating) (EC 1.3.1.13), encoded by ERR2230107.contigs.RAST.CDS.3089.